Organism: Sphingobacterium phlebotomi. Proteins placed by automatic annotation (unreviewed entries).

Other members. Genes: FXV77_07845 (A0A5D4HC18)

Pathway: purine nucleoside salvage (purine metabolism) in Sphingobacterium phlebotomi.
